allantoin degradation to ureidoglycolate I (urea producing)

Organism: Rosa chinensis
Source: RchinensisCyc enzyme list, placed on PMN pathways by enzyme name (computationally predicted pathway/genome database)

Reaction steps:
1. (S)-(+)-allantoin + H2O => H+ + allantoate (EC 3.5.2.5; ALLANTOINASE-RXN)
   enzyme: allantoinase, encoded by RcHm_v2.0_Chr5g0008181
2. H2O + allantoate => (S)-ureidoglycolate + urea (EC 3.5.3.4; ALLANTOICASE-RXN)
   no enzyme is linked to this step in the database

Genes (1): RcHm_v2.0_Chr5g0008181

Identifier: PWY-5697
Pathway class: Allantoin Degradation
Evidence in the reference record: computational

Summary (from the reference record of this pathway):
Many organisms that degrade (S)-(+)-allantoin do so with the concomitant production of urea. There are two steps in which urea can form during allantoin degradation, and the first of them is the conversion of allantoate to (S)-ureidoglycolate (other organisms can perform this conversion with production of ammonia, see allantoin degradation to ureidoglycolate II (ammonia producing)). The enzyme responsible for this reaction is allantoicase, also known as allantoate amidinohydrolase. The urea that is formed is usually broken down to ammonia, either directly, by the enzyme urease, or in two steps, via the intermediate urea-1-carboxylate (see Urea Degradation).
